L-isoleucine biosynthesis in Sporosarcina luteola

Class: Amino-acid biosynthesis. Proteins placed by automatic annotation (unreviewed entries).

Sub-pathway: 2-oxobutanoate from L-threonine
Step 1 of 1: threonine ammonia-lyase (EC 4.3.1.19). Genes: ilvA (SLU01_09190, A0A511Z574)
  L-threonine = 2-oxobutanoate + NH4(+) [RHEA:22108]

Sub-pathway: L-isoleucine from 2-oxobutanoate
Step 1 of 4: acetolactate synthase (EC 2.2.1.6). Genes: ilvB (SLU01_08050, A0A511Z4W5), ilvH (SLU01_08060, A0A511Z4X4)
  2 pyruvate + H(+) = (2S)-2-acetolactate + CO2 [RHEA:25249]
Step 2 of 4: ketol-acid reductoisomerase (NADP(+)) (EC 1.1.1.86); ketol-acid reductoisomerase [NAD(P)(+)] (EC 1.1.1.383). Genes: ilvC (SLU01_08070, A0A511Z4X2)
  (2R)-2,3-dihydroxy-3-methylbutanoate + NADP(+) = (2S)-2-acetolactate + NADPH + H(+) [RHEA:22068]
  (2R,3R)-2,3-dihydroxy-3-methylpentanoate + NADP(+) = (S)-2-ethyl-2-hydroxy-3-oxobutanoate + NADPH + H(+) [RHEA:13493]
Step 3 of 4: dihydroxy-acid dehydratase (EC 4.2.1.9). Genes: ilvD (SLU01_08040, A0A511Z4Z2)
  (2R,3R)-2,3-dihydroxy-3-methylpentanoate = (S)-3-methyl-2-oxopentanoate + H2O [RHEA:27694]
  (2R)-2,3-dihydroxy-3-methylbutanoate = 3-methyl-2-oxobutanoate + H2O [RHEA:24809]
Step 4 of 4: branched-chain-amino-acid transaminase (EC 2.6.1.42). Genes: ilvK (SLU01_02420, A0A511Z3B1)
  L-isoleucine + 2-oxoglutarate = (S)-3-methyl-2-oxopentanoate + L-glutamate [RHEA:24801]
  L-leucine + 2-oxoglutarate = 4-methyl-2-oxopentanoate + L-glutamate [RHEA:18321]
  L-valine + 2-oxoglutarate = 3-methyl-2-oxobutanoate + L-glutamate [RHEA:24813]
